Protein sumoylation in Pavo cristatus

Class: Protein modification. Proteins placed by automatic annotation (unreviewed entries).

Other members. Genes: ENSPSTG00000003335.1 (A0A8C9ESX2), ENSPSTG00000004201.1 (A0A8C9EU95), ENSPSTG00000008019.1 (A0A8C9F988)
